Inflammatory response pathway
Organism: Sus scrofa. WikiPathways WP453.
This pathway was inferred from Homo sapiens pathway WP453.gpml (WP453_r142098) with a 87.0% conversion rate.
Classified as: epithelial cell; fibroblast; inflammatory response pathway; CD4-positive helper T cell; B cell

Inflammation is a protective response of cells to pathogens, infection or tissue damage. It involves the coordinated communication of different immune cells and blood vessels through an intricate cascade of molecular signals. Inflammation can cause fever, cardiovascular pathology, allergy anaphylaxis, fibrosis, autoimmunity, etc.

The inflammatory response has four phases: inflammatory inducers (infection or tissue damage), inflammatory sensors (mast cells and macrophages), inflammatory mediators (cytokines, chemokines, etc.) and the tissues that are affected. Each phase has many options that are triggered based on the type pathogen introduced.

In addition, chronic inflammatory conditions, where an inducer is not well defined, are becoming more common. These conditions are of particular interest because they coincide with other diseases such as obesity, type 2 diabetes, atherosclerosis, neurodegenerative diseases and cancer. Source

Proteins on this pathway have targeted assays available via the CPTAC Assay Portal

How the pathway is wired (the order is not curated; it follows the arrows of the diagram):
1. B cell is linked to (IGHA2, IGHA1, IGHM)
2. B cell is linked to IL4R
3. B cell is linked to IL5RA
4. B cell is linked to CD40LG
5. B cell is linked to CD28 (catalysed by (CD86, CD80))
6. CD40LG is linked to CD40
7. CD40 is linked to TH cell
8. TH cell is linked to (LCK, ZAP70)
9. TH cell -> (IFNG, IL2, IL4, IL5)
10. TH cell is linked to (IL2RB, IL2RG, IL2RA)
11. CD28 is linked to TH cell

Members (31): CD86, TNFRSF1B, LAMB2, IFNG, IGHM, THBS3, VTN, IL2, IL4R, IL2RB, LCK, LAMB1, IL2RG, IL4, COL3A1, CD40, COL1A1, LAMC2, COL1A2, CD28, CD40LG, TNFRSF1A, FN1, CD80, IL2RA, LAMC1, ZAP70, LAMA5, THBS1, IL5, IL5RA

Diagram labels: Early response; Inflammation; Fibrotic response; Blood or lymph; Epithelium
References:
- Greisenegger S et al. (2009) Polymorphisms in inflammatory genes and the risk of ischemic stroke and transient ischemic attack: results of a multilocus genotyping assay. Clin Chem. PMID 19028820
- Monahan J et al. (1997) Attenuation of IL-5-mediated signal transduction, eosinophil survival, and inflammatory mediator release by a soluble human IL-5 receptor. J Immunol. PMID 9378992